Regulon: Araip.D9D8Y targets
Species: Arachis ipaensis
Database: PlantRegMap
Method: promoter scan with the factor's binding motif, no further support

Genes with the motif in their promoter (1709):
Araip.UY8M3, Araip.5HD1T, Araip.EK3DU, Araip.2JV09, Araip.WM59G, Araip.BE12P, Araip.04ZCL, Araip.EK5AY, Araip.97W0E, Araip.F0WWP, Araip.00DYU, Araip.UAV2U, Araip.L9I8Z, Araip.2CF59, Araip.UH8S4, Araip.NY5B8, Araip.9BR29, Araip.13PT0, Araip.F0XBV, Araip.LI7GM, Araip.QV64G, Araip.D2LW3, Araip.B73H0, Araip.JFL5M, Araip.99EVL,
Araip.SRC7R, Araip.DE7NV, Araip.33PYF, Araip.63127, Araip.1J1S7, Araip.1BP5E, Araip.DY8ES, Araip.ZXN9C, Araip.4WJ5B, Araip.K29SD, Araip.4YB3T, Araip.E1NVS, Araip.DNQ5K, Araip.A0266, Araip.AX6A6, Araip.4P16U, Araip.HU0ET, Araip.BR3NQ, Araip.EY34C, Araip.V6A1V, Araip.PM7B4, Araip.M3W1E, Araip.7V58N, Araip.0P8HA, Araip.067NE,
Araip.11BKV, Araip.EDA7H, Araip.F2FA8, Araip.1NA1L, Araip.C4GAT, Araip.ZI03B, Araip.K5A40, Araip.2AZ3I, Araip.WT6N0, Araip.0XT2W, Araip.G4YF1, Araip.6NE33, Araip.6AB1Y, Araip.2ZR3C, Araip.4XC4P, Araip.JB4W9, Araip.CL2J8, Araip.LMJ06, Araip.BT5XB, Araip.EAZ0R, Araip.C1IYJ, Araip.Z5Q5J, Araip.H3JD3, Araip.KJ5N4, Araip.01SVZ,
Araip.L30PN, Araip.WZI3Z, Araip.M8E98, Araip.GGE8M, Araip.PET3Z, Araip.R2MVZ, Araip.MKZ27, Araip.ZK9JP, Araip.8H9W1, Araip.RQG96, Araip.I1QLT, Araip.Z6K8P, Araip.XZ98F, Araip.R1TQ1, Araip.M2GWH, Araip.07AWV, Araip.K6JM6, Araip.Z1KWY, Araip.R93PS, Araip.98FI0, Araip.YF2QF, Araip.97BI5, Araip.L6KBP, Araip.L8VR7, Araip.AG9R7,
Araip.11Y3M, Araip.M1JS2, Araip.A0GB7, Araip.1T6CR, Araip.GW6LY, Araip.18EPK, Araip.C4EE3, Araip.VSM0J, Araip.QD6G1, Araip.Q523R, Araip.RK5LS, Araip.7EN7C, Araip.LQQ2K, Araip.52IWG, Araip.L24NA, Araip.GT6IX, Araip.Y81SY, Araip.XAJ77, Araip.L5JJM, Araip.ZE0NT, Araip.43S1A, Araip.N32Q2, Araip.T2RUM, Araip.92Y3M, Araip.3LR0U,
Araip.0Y7RP, Araip.E3KH9, Araip.Z8IC2, Araip.F5ZLI, Araip.GF4KA, Araip.83628, Araip.J4FSI, Araip.15BPI, Araip.WYU3G, Araip.DQK56, Araip.LM83D, Araip.T4KD6, Araip.M3BMZ, Araip.569RT, Araip.TXS4L, Araip.08Q1S, Araip.26B8A, Araip.ELF28, Araip.BJ0L7, Araip.U00Z9, Araip.XD31F, Araip.EB319, Araip.1V3M7, Araip.Z7YV7, Araip.DN5E4,
Araip.JG351, Araip.Z68JT, Araip.09ASW, Araip.4J6FI, Araip.ST2M3, Araip.90HQF, Araip.J456C, Araip.T86LC, Araip.TRG04, Araip.LEK47, Araip.F58ZW, Araip.IGJ87, Araip.UX8V6, Araip.WW9VF, Araip.YQ33B, Araip.VG1UA, Araip.12PK8, Araip.H0WP5, Araip.YX9DS, Araip.ZQ8KD, Araip.1D55M, Araip.SID2L, Araip.5N036, Araip.YE82I, Araip.6L5YH,
Araip.PA54D, Araip.C3GQJ, Araip.A8W1K, Araip.57L8E, Araip.W6ST8, Araip.K9XD7, Araip.2JM6B, Araip.GBH8B, Araip.F0D74, Araip.QWX6D, Araip.ZWJ1Z, Araip.6V57K, Araip.E0NLC, Araip.P8NAQ, Araip.K6Y07, Araip.IHM6Q, Araip.LVJ4W, Araip.EQ1E7, Araip.WT9GE, Araip.V2HMA, Araip.W7VQM, Araip.TRI8J, Araip.77CDS, Araip.R3ZHD, Araip.WVU2E,
Araip.D6SL6, Araip.4Y3B5, Araip.GA1SM, Araip.KXA47, Araip.D71F5, Araip.KNK1T, Araip.KZF9I, Araip.FDN2A, Araip.U7LLA, Araip.QR4LR, Araip.UFI9Z, Araip.B82I6, Araip.YS81J, Araip.WA7Y0, Araip.XE7B2, Araip.L0F41, Araip.QH4UR, Araip.A502G, Araip.D9HXV, Araip.HN0SS, Araip.6V631, Araip.IFK0L, Araip.SJ48Y, Araip.E7SSG, Araip.X2YQI,
Araip.NB68Y, Araip.QZ6Y2, Araip.YJ8PR, Araip.F0TL2, Araip.J58HS, Araip.X1KSJ, Araip.S52ED, Araip.S2EC0, Araip.PQE5H, Araip.737CS, Araip.EPL8Z, Araip.MRJ9L, Araip.FER7C, Araip.20KQW, Araip.AF18Q, Araip.W70I1, Araip.E8IVH, Araip.HX7MP, Araip.66QY3, Araip.S24NV, Araip.7V9R8, Araip.T5XTF, Araip.V1VTL, Araip.UY1TJ, Araip.9RN86,
Araip.H5JZZ, Araip.4RS4D, Araip.Y2T0L, Araip.P08IA, Araip.2C3I5, Araip.F4TCZ, Araip.RTJ8L, Araip.LUT95, Araip.2B2KN, Araip.DP8P7, Araip.BBZ8A, Araip.A5UA8, Araip.RAV39, Araip.S59M3, Araip.G4NQA, Araip.402XR, Araip.75ZGZ, Araip.PGB0K, Araip.M04LQ, Araip.E2EU7, Araip.6T5YI, Araip.RV6K5, Araip.XRY2X, Araip.8UV2N, Araip.47ZE8,
Araip.MY4SP, Araip.024P3, Araip.T4DDK, Araip.EK4ZS, Araip.FCZ5G, Araip.AQC51, Araip.IUG52, Araip.X3G2J, Araip.B8YL1, Araip.YFN5K, Araip.TQF5F, Araip.30W4M, Araip.PK4KZ, Araip.8S6D5, Araip.I473K, Araip.77Y8N, Araip.YFS8J, Araip.7LV17, Araip.3YI3V, Araip.L8YHH, Araip.US77A, Araip.KTA3I, Araip.F7S1P, Araip.81KWU, Araip.YHM48,
Araip.T5Z6Z, Araip.Y6W5S, Araip.05WUQ, Araip.VZ6R4, Araip.CSH9M, Araip.U8MRA, Araip.ZJN21, Araip.NKQ1H, Araip.SI1H8, Araip.3X09P, Araip.AB6K1, Araip.GYU6Q, Araip.Q5L8G, Araip.QS8ER, Araip.7B7QT, Araip.8P0AK, Araip.FN3VJ, Araip.49NME, Araip.S2H6G, Araip.U93DL, Araip.ZU1WY, Araip.N10LP, Araip.KTB45, Araip.ZV274, Araip.189VB,
Araip.21TTJ, Araip.4C0FP, Araip.LYX6B, Araip.RYZ75, Araip.F92P4, Araip.1P21P, Araip.DSD84, Araip.T48TP, Araip.Q36FM, Araip.AH5KR, Araip.R2BZI, Araip.X84BS, Araip.BKS1A, Araip.4F1IC, Araip.BT7EK, Araip.5X628, Araip.W2DA6, Araip.TCX3B, Araip.5FG6Z, Araip.FW2PX, Araip.KHT5L, Araip.L9KIP, Araip.69G2C, Araip.CW7EC, Araip.IN81X,
Araip.EG0WJ, Araip.77KY5, Araip.IDH2T, Araip.D3Z85, Araip.62RED, Araip.2L964, Araip.Y9HHS, Araip.RB9PZ, Araip.50XHI, Araip.IUQ5I, Araip.07FTY, Araip.U4SN7, Araip.FP3EP, Araip.CG626, Araip.IG14N, Araip.Y64WM, Araip.XMW12, Araip.5V782, Araip.D5D0J, Araip.56CGY, Araip.R5P18, Araip.G01FG, Araip.TQS6B, Araip.MB6H5, Araip.3ZU66,
Araip.W6AR2, Araip.17XEC, Araip.40898, Araip.S0U30, Araip.KT601, Araip.8C32J, Araip.S93TB, Araip.KN8I1, Araip.P9G61, Araip.97TWR, Araip.76AK6, Araip.B8RY9, Araip.Y8CYZ, Araip.7YJ0B, Araip.M26X6, Araip.357WQ, Araip.FE3A4, Araip.P4BU2, Araip.XKV29, Araip.GK787, Araip.GFX74, Araip.DC04Q, Araip.QC2DE, Araip.XKH4N, Araip.5W6W8,
Araip.65EFR, Araip.SQ3RJ, Araip.JQB3R, Araip.HRN64, Araip.W27DG, Araip.6BX1R, Araip.UIC3N, Araip.M9BU1, Araip.TQJ7V, Araip.1UY45, Araip.Y4LG4, Araip.VP5X8, Araip.FN2B1, Araip.GAR8H, Araip.Q0NRR, Araip.QWN98, Araip.T7CKW, Araip.ACB5V, Araip.A2XZC, Araip.MEM8W, Araip.3A5TU, Araip.426A8, Araip.V3YMP, Araip.J4HI2, Araip.ETJ1F,
Araip.Y9B1F, Araip.LK7AJ, Araip.78R55, Araip.Y7XUX, Araip.EJ687, Araip.N0KBQ, Araip.A66TN, Araip.WT8TE, Araip.VTE32, Araip.X3RSR, Araip.3PW9C, Araip.NZ5TE, Araip.I0RKL, Araip.63005, Araip.Z7ZY4, Araip.2YV4X, Araip.5FH2R, Araip.PG50R, Araip.9R2ME, Araip.228BC, Araip.VLF9V, Araip.YI248, Araip.QRV7L, Araip.HV7HP, Araip.VAS61,
Araip.UV2S1, Araip.RZX4D, Araip.MW584, Araip.H4HX0, Araip.A16W6, Araip.LVE4W, Araip.2I1EM, Araip.Q1515, Araip.FQ5U6, Araip.IP1JD, Araip.NM6QF, Araip.LN1Q8, Araip.8Z8G7, Araip.9R35F, Araip.P55C3, Araip.PB4HL, Araip.X47BC, Araip.ZE5CU, Araip.XJM6P, Araip.9K47M, Araip.N6NWC, Araip.JC1WY, Araip.Q45TT, Araip.Y3QPL, Araip.LKW41,
Araip.9AQ67, Araip.W3HL3, Araip.F1AUY, Araip.IWQ35, Araip.F9U60, Araip.2K9VD, Araip.W1S90, Araip.4EF42, Araip.UKL8X, Araip.31LBD, Araip.PF10Q, Araip.UT61U, Araip.6QI26, Araip.U8WPZ, Araip.V8Q3Z, Araip.T4YQW, Araip.IH4BQ, Araip.TI2C9, Araip.C7GK2, Araip.V92WQ, Araip.6HA0I, Araip.SW2WM, Araip.8HM3Z, Araip.9W150, Araip.YBY9J,
Araip.FG5GV, Araip.G1WPG, Araip.7TI78, Araip.LS322, Araip.V4E0F, Araip.64TPH, Araip.J1IHG, Araip.R2PBK, Araip.9JQ7E, Araip.9ZK9N, Araip.LQ0XU, Araip.I5C3J, Araip.VK1HE, Araip.A91F0, Araip.GAW16, Araip.EFR5K, Araip.R83UM, Araip.BU5J8, Araip.MZE77, Araip.ZI086, Araip.UP566, Araip.14YQZ, Araip.TME8J, Araip.A4Y4Y, Araip.06TYZ,
Araip.P3N5L, Araip.ZR190, Araip.63JUG, Araip.C0QWM, Araip.I8K12, Araip.0CI34, Araip.7I2ZN, Araip.WM8T3, Araip.PS98H, Araip.WU3BD, Araip.S4KQV, Araip.E433Y, Araip.2XH9B, Araip.3Z6US, Araip.9DY03, Araip.ZG5HT, Araip.VE8UD, Araip.J7EZZ, Araip.87HRF, Araip.H5SJ3, Araip.1F0LK, Araip.FWB5T, Araip.W0H6M, Araip.17G6F, Araip.I5C9S,
Araip.KZR84, Araip.PXX6F, Araip.PVV4Q, Araip.97B4X, Araip.YJY2F, Araip.PF5VT, Araip.4P28J, Araip.84EKN, Araip.CI6E0, Araip.BXD2J, Araip.VA6X3, Araip.K4YB2, Araip.AK97D, Araip.Z6E3V, Araip.YV7E2, Araip.ID4NU, Araip.F3MGN, Araip.3V5MT, Araip.D71PR, Araip.U442X, Araip.M4TVL, Araip.R4XU0, Araip.NN7LN, Araip.E291T, Araip.RM5G5,
Araip.Y5APX, Araip.21L7F, Araip.397DE, Araip.CU03Q, Araip.F9L6J, Araip.K37L1, Araip.U7532, Araip.R828T, Araip.JV78K, Araip.F192Z, Araip.BT70H, Araip.4JA9C, Araip.JRM2E, Araip.YJP6R, Araip.8H5D9, Araip.9K299, Araip.78IBI, Araip.E9NVA, Araip.R4DLF, Araip.IWQ7P, Araip.SW8PE, Araip.TA3R1, Araip.YV7Z0, Araip.L3VGP, Araip.PRX0Z,
Araip.3F6YU, Araip.H6MTZ, Araip.33TAA, Araip.JZ9DY, Araip.UD0YL, Araip.F3T02, Araip.4C49Y, Araip.321LX, Araip.06DTM, Araip.VN40S, Araip.K9V18, Araip.U6FMT, Araip.LSW71, Araip.HL1JU, Araip.0G3VW, Araip.J0AHE, Araip.WNQ27, Araip.9W5MS, Araip.ES6UD, Araip.Y6RGX, Araip.BI06T, Araip.88WSL, Araip.68JNY, Araip.V922I, Araip.QGU80,
Araip.85V4E, Araip.B37W0, Araip.E2TZ6, Araip.GN10Z, Araip.9H0PH, Araip.Q55IR, Araip.16GYW, Araip.SX5U5, Araip.MU6N1, Araip.H796R, Araip.S9W0Q, Araip.M6DPT, Araip.GQ2VC, Araip.72JTP, Araip.176AR, Araip.VKQ77, Araip.U70IH, Araip.EU966, Araip.Z02UH, Araip.2G7RZ, Araip.NQ836, Araip.C8GID, Araip.0YB7K, Araip.1US6C, Araip.10T26,
Araip.3Y02Z, Araip.P8LY7, Araip.HDN92, Araip.91144, Araip.TL0AY, Araip.FTW55, Araip.CD9N0, Araip.1K8HQ, Araip.JXK8Q, Araip.9HJ5A, Araip.HTU0A, Araip.3FN6D, Araip.VL1X7, Araip.730QA, Araip.Z1KS6, Araip.E607S, Araip.H5FJR, Araip.YD2UW, Araip.HFQ8C, Araip.U15G0, Araip.50YSM, Araip.5J6N2, Araip.307HK, Araip.RK9WS, Araip.GY709,
Araip.1VN7N, Araip.48KNK, Araip.56TAV, Araip.YL2UX, Araip.K2YYN, Araip.TVQ0H, Araip.X70XP, Araip.MKS2J, Araip.YVW4A, Araip.67EXS, Araip.BH6DK, Araip.D4H7P, Araip.4022C, Araip.UB7EK, Araip.VQ5S9, Araip.XRF82, Araip.TPY69, Araip.N6BRL, Araip.MPF8R, Araip.G5KNS, Araip.KXX42, Araip.CY9QC, Araip.ME03U, Araip.T6PJ2, Araip.Y6P1X,
Araip.MK53L, Araip.TDZ3S, Araip.JS4CC, Araip.530VQ, Araip.H1C8T, Araip.7XZ0X, Araip.MR2TJ, Araip.DHF15, Araip.1XT8K, Araip.TYS2R, Araip.7C64M, Araip.9M15N, Araip.6F7K8, Araip.Y6IHQ, Araip.0HM54, Araip.P91HW, Araip.S679T, Araip.TS7A5, Araip.5RC69, Araip.KK9V2, Araip.TVJ2C, Araip.1J5FW, Araip.0CT43, Araip.TF4MJ, Araip.4YN6Q,
Araip.JV5AX, Araip.VVF66, Araip.4JD4I, Araip.99PA2, Araip.I4558, Araip.XI3RH, Araip.E5CFM, Araip.UB1TB, Araip.KA1IG, Araip.BL7Z5, Araip.DVB92, Araip.9EY2A, Araip.AWV0M, Araip.TC6FX, Araip.Y3DX3, Araip.Y9AEW, Araip.ZS9AU, Araip.EW7LA, Araip.I1474, Araip.ZBT61, Araip.D0E88, Araip.M52X2, Araip.G9369, Araip.LFA0H, Araip.IY08X,
Araip.54Y6W, Araip.NX52R, Araip.1T2WM, Araip.0K8WA, Araip.A4V36, Araip.GMN62, Araip.55GVG, Araip.I1M8C, Araip.KMK2R, Araip.39GFX, Araip.0Z0A6, Araip.ZY568, Araip.X1U9E, Araip.A841F, Araip.R2KUU, Araip.2P2JG, Araip.BL4TK, Araip.XT1M1, Araip.B25LT, Araip.007DK, Araip.AZU5V, Araip.EL45E, Araip.3I7ZD, Araip.QTG12, Araip.IM4S2,
Araip.37CJP, Araip.K0ZCI, Araip.07WII, Araip.B2NDI, Araip.57FAS, Araip.8K33E, Araip.EA18D, Araip.40IAZ, Araip.KD3KX, Araip.SV39M, Araip.LUM54, Araip.L2LZZ, Araip.1V69P, Araip.N3NWL, Araip.C9ENU, Araip.YMT1Q, Araip.77F1L, Araip.YW53Y, Araip.E9HB2, Araip.1YM3E, Araip.16GVN, Araip.J2U0J, Araip.G09EU, Araip.QYG3G, Araip.CY8BI,
Araip.K4EX2, Araip.S9T92, Araip.87UT0, Araip.0Q45B, Araip.D7V04, Araip.PV72A, Araip.C5R26, Araip.E2PJR, Araip.B7QQB, Araip.AW9T2, Araip.J49D8, Araip.ZRG8S, Araip.J0VA9, Araip.M12JI, Araip.97BVU, Araip.F3SVI, Araip.ST1NY, Araip.ET4NB, Araip.IHJ0S, Araip.F85DY, Araip.6A3VC, Araip.HZV0K, Araip.4GU0X, Araip.L2S5R, Araip.J5WWV,
Araip.8IU5K, Araip.T5QPY, Araip.1QH7M, Araip.NA1KX, Araip.F4TTY, Araip.I471S, Araip.MIL5M, Araip.HE7HA, Araip.L7I22, Araip.4N2ZD, Araip.C92HZ, Araip.X1F3R, Araip.SAW52, Araip.2I17C, Araip.2E297, Araip.YFS36, Araip.F0KUP, Araip.4F3WA, Araip.XWT64, Araip.UIE4G, Araip.R1FST, Araip.U6BJT, Araip.B2B2W, Araip.JHR3Y, Araip.CP85Q,
Araip.BP0EH, Araip.ASC5T, Araip.8B7U9, Araip.A17F6, Araip.43YQ5, Araip.S01HJ, Araip.CN6TJ, Araip.G4JCG, Araip.K44DW, Araip.Q0NBV, Araip.VJ47E, Araip.P03KX, Araip.X25AT, Araip.B7X9J, Araip.JJZ9K, Araip.I4ZZA, Araip.HF6E7, Araip.WY6CG, Araip.AL8RR, Araip.WB0AG, Araip.MC6P3, Araip.J5CYY, Araip.261LH, Araip.JX56Z, Araip.7LB5G,
Araip.L51CJ, Araip.LQ06Q, Araip.Y8LGX, Araip.D69JN, Araip.EP0SE, Araip.PY2PA, Araip.LS3Z2, Araip.0NF64, Araip.DH675, Araip.00JXM, Araip.ISL4U, Araip.IN9HY, Araip.7U3HG, Araip.L7GKF, Araip.LAN0P, Araip.49BHY, Araip.QB2F1, Araip.W08WJ, Araip.AXA30, Araip.HTM6B, Araip.VFC9U, Araip.RSA74, Araip.Z4GH4, Araip.3GQ4D, Araip.VRX0Z,
Araip.Q09TN, Araip.FB6WT, Araip.HWD4L, Araip.M21JP, Araip.3X35T, Araip.WB5PP, Araip.M3PV7, Araip.024LQ, Araip.3VC5E, Araip.KY502, Araip.UPW6L, Araip.JHL1F, Araip.2AQ03, Araip.55QND, Araip.A2DIS, Araip.PU20G, Araip.J8V1R, Araip.B227D, Araip.JSB88, Araip.Y9209, Araip.VN0JI, Araip.C1WRG, Araip.WF833, Araip.BTF4S, Araip.WY0N3,
Araip.Y1PVB, Araip.M42A1, Araip.JZ7FC, Araip.II6IW, Araip.S4FZM, Araip.GJB4V, Araip.1QC5L, Araip.T9QRQ, Araip.0TC7T, Araip.30N9D, Araip.J7AVL, Araip.A5RCQ, Araip.98SU9, Araip.JX92W, Araip.JGT12, Araip.B0DWI, Araip.KZ43I, Araip.YK6CS, Araip.PCQ6A, Araip.9ES73, Araip.P959S, Araip.DKG32, Araip.85H97, Araip.BL29K, Araip.78PBK,
Araip.Q67PW, Araip.I9L12, Araip.KZ926, Araip.E8MZN, Araip.ATP0U, Araip.VV1RA, Araip.R3WT8, Araip.W9EY0, Araip.MM0L9, Araip.P65HX, Araip.IWB76, Araip.E6JWW, Araip.HYC2V, Araip.BR6CQ, Araip.485LJ, Araip.JZV3C, Araip.HL278, Araip.A136V, Araip.XA728, Araip.5PS1F, Araip.H7QKA, Araip.CI0NE, Araip.LTL9X, Araip.55T5Q, Araip.53BQK,
Araip.1X5WK, Araip.9U1VY, Araip.I1C79, Araip.61Y1H, Araip.E8TE0, Araip.9JH6T, Araip.04C4D, Araip.WUC6D, Araip.4Y0Y0, Araip.E95CY, Araip.X48IC, Araip.Z90GS, Araip.76TLF, Araip.H244F, Araip.K8B6Z, Araip.44R05, Araip.YN53V, Araip.3815Q, Araip.AU1XF, Araip.GS003, Araip.L3PRF, Araip.Q720A, Araip.LB6QN, Araip.8G9ZI, Araip.NB9CE,
Araip.FBH15, Araip.HK2BK, Araip.00MDP, Araip.P1GI9, Araip.0X7AR, Araip.7K2A3, Araip.3J27X, Araip.MUA1X, Araip.4D284, Araip.849ER, Araip.XY266, Araip.5Z5XD, Araip.M30MC, Araip.FKX2M, Araip.Q07GT, Araip.678KV, Araip.45JH8, Araip.E7BUX, Araip.VW1P0, Araip.H1JME, Araip.IR1I9, Araip.GS3JH, Araip.30SVG, Araip.MT4D8, Araip.JWW8T,
Araip.YHU92, Araip.46LQV, Araip.CH327, Araip.87EYW, Araip.F0A0Y, Araip.09LAN, Araip.MWT1D, Araip.15HZ6, Araip.594LP, Araip.F3YQ6, Araip.39CBS, Araip.P8NLK, Araip.Y6U1D, Araip.6LE9C, Araip.VRV3C, Araip.7N0KQ, Araip.X6EVT, Araip.857NG, Araip.98IJ0, Araip.86AI0, Araip.U3SIL, Araip.L9GIV, Araip.JY5KL, Araip.M0M0W, Araip.XW9SM,
Araip.88BPH, Araip.5YD81, Araip.8WB17, Araip.J4V2H, Araip.C5NK9, Araip.6S4IL, Araip.0RH92, Araip.GJI86, Araip.2AL3W, Araip.HD2X5, Araip.54DK6, Araip.LXV0U, Araip.52T6Q, Araip.H8VZN, Araip.DSE74, Araip.F9D3A, Araip.W2VAK, Araip.JNF69, Araip.JA8PY, Araip.5HJ7H, Araip.E1P05, Araip.I7QPS, Araip.NL7X0, Araip.7K0MP, Araip.S7SLR,
Araip.A2JIE, Araip.IZL43, Araip.IWB42, Araip.4517V, Araip.H80JU, Araip.R1RQ4, Araip.GE0SE, Araip.F77JF, Araip.25JLZ, Araip.MAC4S, Araip.SSE7T, Araip.AG5MM, Araip.1R2FP, Araip.H2SSN, Araip.XF81D, Araip.RVY7E, Araip.C1MSB, Araip.F45US, Araip.9H390, Araip.X1JK5, Araip.72F4V, Araip.25PGS, Araip.8JA9Y, Araip.DDF53, Araip.ST1UP,
Araip.JS6GC, Araip.R39EK, Araip.4I7GM, Araip.JFW8D, Araip.Z142E, Araip.K70XB, Araip.H7D63, Araip.YD78C, Araip.F1HK4, Araip.GZ33R, Araip.BKD5D, Araip.JR8Q2, Araip.TT0DL, Araip.GT9V5, Araip.8P06L, Araip.Y8XCD, Araip.TZ9UD, Araip.64WIA, Araip.S90CY, Araip.R56T8, Araip.FL3IF, Araip.M20GZ, Araip.CKW1T, Araip.T17TA, Araip.NA25W,
Araip.PJ7I4, Araip.U8CYP, Araip.41RUB, Araip.DAC9M, Araip.64DZV, Araip.Z0NRH, Araip.KVV1P, Araip.X86A1, Araip.81DBN, Araip.W2UTQ, Araip.KT3YI, Araip.87DT0, Araip.EK6VJ, Araip.Y1DMJ, Araip.MJ7YV, Araip.24LNF, Araip.LS4VY, Araip.VZM9B, Araip.IRM4P, Araip.PI384, Araip.U5SI3, Araip.6TW9A, Araip.2K13U, Araip.S5ADV, Araip.3PL9S,
Araip.81A8L, Araip.YG11K, Araip.8F5W9, Araip.JV8M8, Araip.NR61K, Araip.C0K62, Araip.D2V8T, Araip.KVY6L, Araip.SG870, Araip.13XMH, Araip.WW2W4, Araip.WEQ20, Araip.LL7YV, Araip.WTV10, Araip.J93UG, Araip.4CL10, Araip.QAI11, Araip.XY43S, Araip.9QV6N, Araip.IK0A3, Araip.JA2RF, Araip.I55GG, Araip.V3H93, Araip.T81XB, Araip.UBL5P,
Araip.I206P, Araip.X4AF7, Araip.EJZ0Z, Araip.F6883, Araip.C7AJI, Araip.RNV93, Araip.BG2NX, Araip.Q0R4V, Araip.WN8I4, Araip.8K3LN, Araip.G3TBF, Araip.JEU2G, Araip.R8WRM, Araip.P53QL, Araip.HMR2A, Araip.K3T77, Araip.A5AHR, Araip.33UL3, Araip.5K3VG, Araip.BD894, Araip.X17SE, Araip.31YH2, Araip.7C9L6, Araip.QT4UB, Araip.AP7FN,
Araip.0H886, Araip.KM1KQ, Araip.FR39D, Araip.ZRM0X, Araip.KTF4C, Araip.PBP93, Araip.M5GY6, Araip.0E204, Araip.58NSN, Araip.P4XDD, Araip.NBN9D, Araip.4DP2E, Araip.J5VP6, Araip.RC7F8, Araip.4Z7UA, Araip.DI7AJ, Araip.R3NGS, Araip.L5ERK, Araip.2Q989, Araip.IF23W, Araip.L6R3X, Araip.0PG40, Araip.3B5FU, Araip.A2GRU, Araip.27NLH,
Araip.T6UB6, Araip.S9JRR, Araip.814ZT, Araip.Q5YJ3, Araip.Q2ES3, Araip.G8BKX, Araip.5EG7I, Araip.3KL67, Araip.Y2L9H, Araip.IJ9F5, Araip.WE8AY, Araip.KR879, Araip.Z2J38, Araip.25KL7, Araip.J404K, Araip.ZE592, Araip.Q8342, Araip.793V0, Araip.6RR9T, Araip.094ZN, Araip.1YE5D, Araip.UGA40, Araip.IE287, Araip.RBD33, Araip.P8DTH,
Araip.0FQ89, Araip.K2NTQ, Araip.RAY0V, Araip.7M56I, Araip.401E7, Araip.QJ6DW, Araip.76LR9, Araip.PGQ7W, Araip.IGX2I, Araip.53YXG, Araip.T6BHE, Araip.N5JF5, Araip.THH98, Araip.S08DG, Araip.8J1NS, Araip.AWW20, Araip.AI9Y2, Araip.HG38Z, Araip.56C70, Araip.2Z4SA, Araip.MAU9L, Araip.H07NM, Araip.0C5SJ, Araip.2II6E, Araip.C7RCE,
Araip.79RU1, Araip.8U6FD, Araip.25L80, Araip.SF21Z, Araip.PJ5V2, Araip.NN141, Araip.3M218, Araip.UT0C7, Araip.0X0YN, Araip.PR22F, Araip.ZXQ9E, Araip.JCW5H, Araip.90YUN, Araip.86EAD, Araip.7G4BN, Araip.A758G, Araip.K9PWP, Araip.K4TAP, Araip.W0C7D, Araip.QC4ID, Araip.35ADV, Araip.56UM3, Araip.N76GL, Araip.LEP4V, Araip.S7BD9,
Araip.1R93I, Araip.GA8VL, Araip.BQ78E, Araip.G9VYI, Araip.9G1DW, Araip.8LT3N, Araip.5PK3U, Araip.VYE8T, Araip.47CG9, Araip.0D2JJ, Araip.JQ8WN, Araip.RP1HV, Araip.FIR9R, Araip.H9JE4, Araip.G4KTQ, Araip.2XF32, Araip.X5MX1, Araip.A1SNB, Araip.350CP, Araip.IUP9E, Araip.DSQ3Q, Araip.91PPR, Araip.X1KN4, Araip.1B6QA, Araip.5R68H,
Araip.0YK8G, Araip.TEC0X, Araip.4PC07, Araip.W9BBB, Araip.LMH28, Araip.A629F, Araip.QT4ZA, Araip.6Z9G4, Araip.C1B56, Araip.M1IU9, Araip.RRG6P, Araip.866IZ, Araip.YA7F6, Araip.D4SZE, Araip.F7FFL, Araip.AQV0I, Araip.JRK98, Araip.XN9VC, Araip.YR17W, Araip.V1N1G, Araip.RI8EI, Araip.3Y1JD, Araip.A3P53, Araip.59472, Araip.3QU69,
Araip.3AV7Z, Araip.E18N6, Araip.ESM1V, Araip.HYD0N, Araip.ZJW3N, Araip.D7VBE, Araip.W7R5G, Araip.WVS7I, Araip.S23A3, Araip.Y7GW3, Araip.YBD3X, Araip.XL4L8, Araip.1MM96, Araip.H1RUP, Araip.F2IB2, Araip.5UQ75, Araip.R3WGN, Araip.C742V, Araip.R8WCI, Araip.89D00, Araip.64VQT, Araip.R4F7W, Araip.6VZ2D, Araip.V1Q2V, Araip.VS9P5,
Araip.XK59I, Araip.X7I64, Araip.WS6ZM, Araip.5G1B1, Araip.3269G, Araip.Q3UXH, Araip.D9D8Y, Araip.J6PP8, Araip.5TM9A, Araip.WWK4F, Araip.SP6LR, Araip.WHL9Y, Araip.1P1FF, Araip.WGK33, Araip.C7AFU, Araip.2B1MH, Araip.32BMQ, Araip.W8189, Araip.I482V, Araip.Z4HIW, Araip.JNW7G, Araip.A5J2J, Araip.IHI8X, Araip.QG2H7, Araip.VR4Q2,
Araip.PM65M, Araip.5G2AK, Araip.PBL7E, Araip.K4V3D, Araip.ZLY4Q, Araip.0F9BG, Araip.UHZ8X, Araip.VC2H5, Araip.Q0PDK, Araip.03QEB, Araip.AS134, Araip.PK7XM, Araip.30GLH, Araip.PBH8Z, Araip.Z9F92, Araip.1V89E, Araip.FPH7X, Araip.RQ5W2, Araip.ZC61D, Araip.KW504, Araip.NR7L2, Araip.4651R, Araip.Q0TZK, Araip.A1GKY, Araip.385Q2,
Araip.JQW67, Araip.3JH87, Araip.LS809, Araip.2A5U1, Araip.9EF8X, Araip.YNS94, Araip.60P30, Araip.02N4R, Araip.EJM5I, Araip.EX7BP, Araip.IWQ5Y, Araip.D0W13, Araip.BXG5M, Araip.IEJ2Q, Araip.AE0K4, Araip.RS2HG, Araip.GIQ9Q, Araip.TQV21, Araip.LYC47, Araip.RZR8F, Araip.MLX7R, Araip.WVH6X, Araip.I8KEW, Araip.4PT6K, Araip.BU4Y3,
Araip.558WK, Araip.DZ8W6, Araip.0E2LR, Araip.4208R, Araip.A5C61, Araip.A1E81, Araip.XCE6D, Araip.EKD5N, Araip.VM1TE, Araip.T4DB2, Araip.1R5ZB, Araip.R5ZQI, Araip.HG1E3, Araip.W4D46, Araip.HK5L7, Araip.PRZ9J, Araip.MH3Z9, Araip.WF0K3, Araip.IIP83, Araip.31P9I, Araip.P8N0C, Araip.S7NVY, Araip.9A1FN, Araip.JP12S, Araip.RRC53,
Araip.LNT1B, Araip.38084, Araip.CXG57, Araip.S6U9R, Araip.BT7D6, Araip.KX9QW, Araip.K0EAY, Araip.BUP0G, Araip.MX9CS, Araip.N4PL2, Araip.8HH9R, Araip.VIH8I, Araip.P7G4I, Araip.0MH49, Araip.HH74J, Araip.7CU2T, Araip.YL5BM, Araip.I5W5M, Araip.HB03R, Araip.9T9JL, Araip.IF50T, Araip.556CL, Araip.8X7QI, Araip.NI8V0, Araip.7QN06,
Araip.2JP01, Araip.G2XQ0, Araip.S8V9Z, Araip.BHT2F, Araip.V4XPI, Araip.C5X6A, Araip.C9BC1, Araip.T557D, Araip.F75FF, Araip.HVI5H, Araip.MJ4KR, Araip.P6VI6, Araip.AW51S, Araip.XUP1F, Araip.M99F1, Araip.Z0JT3, Araip.DGZ3S, Araip.66X5Y, Araip.45KXW, Araip.IHD8T, Araip.5BD6C, Araip.NN12B, Araip.6ZT9G, Araip.ICA0X, Araip.N3W5S,
Araip.G10ZD, Araip.RV14D, Araip.P3N0L, Araip.CB643, Araip.9DN84, Araip.W027Q, Araip.65S04, Araip.E472Z, Araip.35416, Araip.HN66U, Araip.V2LRG, Araip.5BJ2G, Araip.F6824, Araip.XB58A, Araip.D1U7M, Araip.G18BD, Araip.T38X7, Araip.MF4LK, Araip.7NE8Z, Araip.FT3GV, Araip.0Y7II, Araip.8HP2H, Araip.0F9R7, Araip.2X722, Araip.1WW89,
Araip.K3GK4, Araip.AC9PH, Araip.BXJ56, Araip.EN88B, Araip.GD8VH, Araip.542TU, Araip.R7UJS, Araip.0X2PV, Araip.7U990, Araip.BP4Q3, Araip.V65E2, Araip.L18PL, Araip.PP4Z3, Araip.LWR9F, Araip.TQ468, Araip.YR35J, Araip.D8QB1, Araip.L2G8B, Araip.WIR2G, Araip.9V34D, Araip.1J5J5, Araip.64AIS, Araip.IR09T, Araip.116MM, Araip.F3I17,
Araip.P89N6, Araip.90S60, Araip.RX5S2, Araip.5MF2V, Araip.S5WT5, Araip.X3I39, Araip.IY4JL, Araip.CYQ45, Araip.HIL9C, Araip.6VX9H, Araip.3MQ5C, Araip.JB1J0, Araip.N24RQ, Araip.08JCJ, Araip.PAJ8C, Araip.8L58D, Araip.P2NXD, Araip.6WP0C, Araip.T8GZP, Araip.2A9U0, Araip.S0TNW, Araip.QP9AC, Araip.DFS0G, Araip.H743T, Araip.6L91R,
Araip.599D4, Araip.MFJ95, Araip.I9B7D, Araip.M7RY3, Araip.7QY5M, Araip.X9010, Araip.A805A, Araip.P1N43, Araip.UB8Z5, Araip.UV71X, Araip.11SIA, Araip.XKK2K, Araip.3MU4C, Araip.SD3KX, Araip.QRI3R, Araip.TGN9J, Araip.520F8, Araip.8XC5F, Araip.XKC6B, Araip.R12BR, Araip.0ER3Q, Araip.Z6UNC, Araip.CPR0U, Araip.IC2LI, Araip.D2PEY,
Araip.C50VT, Araip.YF8PT, Araip.32JR1, Araip.QA018, Araip.AK89X, Araip.EAR2R, Araip.X9IXZ, Araip.NM07X, Araip.92EUJ, Araip.B2XDX, Araip.1R9US, Araip.JK9NT, Araip.Y71X3, Araip.Z9YCY, Araip.ZD01C, Araip.B25L5, Araip.2A35W, Araip.UU4G3, Araip.S6D55, Araip.I6C5W, Araip.N829R, Araip.IZV9V, Araip.50XUH, Araip.GM6C7, Araip.LET3L,
Araip.1Y87C, Araip.L06SV, Araip.9EY0X, Araip.V8B1U, Araip.Q90NV, Araip.XX9DR, Araip.ZC7KD, Araip.KI7QB, Araip.B39P6, Araip.ABI9A, Araip.K3826, Araip.P0E59, Araip.Z8LFL, Araip.LTR7R, Araip.A1KWI, Araip.0IV4X, Araip.40HWR, Araip.64I4P, Araip.D62ZF, Araip.3V9HH, Araip.DPY9S, Araip.N3JZH, Araip.8H8V8, Araip.96BZB, Araip.H119Z,
Araip.K8H07, Araip.JM6K2, Araip.16K5I, Araip.KQB7B, Araip.HT80S, Araip.BQN5J, Araip.63231, Araip.HYU2Z, Araip.59XI3, Araip.H0SLK, Araip.119W8, Araip.29WLV, Araip.J0PRM, Araip.2R8F4, Araip.ZNX0X, Araip.BSR48, Araip.GN7IX, Araip.WV1W9, Araip.LUZ4E, Araip.8A7Q3, Araip.M3VE3, Araip.4D0TN, Araip.36TDQ, Araip.J53UX, Araip.FSP6P,
Araip.M0R6W, Araip.Y359Z, Araip.E8KMS, Araip.MTR7T, Araip.71HA7, Araip.19KXY, Araip.S6MMV, Araip.JB3H0, Araip.20KB9
